(R)-mevalonate biosynthesis in Drosophila ananassae

Class: Metabolic intermediate biosynthesis. Proteins placed by automatic annotation (unreviewed entries).

Sub-pathway: (R)-mevalonate from acetyl-CoA
Step 2 of 3: hydroxymethylglutaryl-CoA synthase (EC 2.3.3.10). Genes: Dana\GF13593 (GF13593, B3MFN4)
  acetoacetyl-CoA + acetyl-CoA + H2O = (3S)-3-hydroxy-3-methylglutaryl-CoA + CoA + H(+) [RHEA:10188]
Step 3 of 3: hydroxymethylglutaryl-CoA reductase (NADPH) (EC 1.1.1.34). Genes: Dana\GF16258 (GF16258, B3LY57)
  (R)-mevalonate + 2 NADP(+) + CoA = (3S)-3-hydroxy-3-methylglutaryl-CoA + 2 NADPH + 2 H(+) [RHEA:15989]
